AGORA2 Acinetobacter baumannii LAC 4: NAD metabolism
Organism: Acinetobacter baumannii LAC 4
19 reactions and 16 genes.

1. L-aspartate oxidase, EC 1.4.3.16
   L-aspartate + H2O + O2 -> Hydrogen peroxide + Ammonium + Oxaloacetate  (cytosol)
   Genes: RR41_RS04820

2. L-aspartate oxidase, EC 1.4.3.16
   L-aspartate + Fumarate -> H+ + Iminoaspartate + Succinate  (cytosol)

3. quinolinate synthase, EC 4.1.99.-
   Dihydroxyacetone phosphate + Iminoaspartate -> 2 H2O + phosphate + quinolinate(2-)  (cytosol)
   Genes: RR41_RS15700

4. Nicotinate-Nucleotide Diphosphorylase (Carboxylating), EC 2.4.2.19
   2 H+ + 5-Phospho-alpha-D-ribose 1-diphosphate + quinolinate(2-) -> CO2 + Nicotinate D-ribonucleotide + Diphosphate  (cytosol)
   Genes: RR41_RS18680

5. Nicotinate-Nucleotide Adenylyltransferase, EC 2.7.7.1, 2.7.7.18
   ATP + H+ + Nicotinate D-ribonucleotide -> Deamino-NAD+ + Diphosphate  (cytosol)

6. NAD synthase (nh3), EC 6.3.1.5, 6.3.5.1
   ATP + Deamino-NAD+ + Ammonium -> AMP + H+ + NAD+ + Diphosphate  (cytosol)
   Genes: RR41_RS14985

7. NAD Synthase (Glutamine-Hydrolysing), EC 6.3.5.1
   ATP + Deamino-NAD+ + L-glutamine + H2O -> AMP + L-glutamate + H+ + NAD+ + Diphosphate  (cytosol)
   Genes: RR41_RS14985

8. Nicotinate-nucleotide dimethylbenzimidazole phosphoribosyltransferase, EC 2.4.2.21
   5,6-Dimethylbenzimidazole + Nicotinate D-ribonucleotide -> N1-(5-Phospho-alpha-D-ribosyl)-5,6-dimethylbenzimidazole + H+ + Nicotinate  (cytosol)
   Genes: RR41_RS12485

9. NAPRTase, EC 2.4.2.11
   H+ + Nicotinate + 5-Phospho-alpha-D-ribose 1-diphosphate -> Nicotinate D-ribonucleotide + Diphosphate  (cytosol)
   Genes: RR41_RS00480

10. Nicotinate D-Ribonucleotide Phosphohydrolase, EC 3.1.3.-, 3.1.3.5
   H2O + Nicotinate D-ribonucleotide -> Nicotinate D-ribonucleoside + phosphate  (cytosol)
   Genes: RR41_RS13035

11. nucleotide phosphatase, EC 2.4.2.1
   H+ + Nicotinate + alpha-D-Ribose 1-phosphate <-> Nicotinate D-ribonucleoside + phosphate  (cytosol)
   Genes: RR41_RS00320

12. L-aspartate oxidase, EC 1.4.3.16
   L-aspartate + O2 -> Hydrogen peroxide + H+ + Iminoaspartate  (cytosol)
   Genes: RR41_RS04820

13. NAD Kinase, EC 2.7.1.23
   ATP + NAD+ -> ADP + H+ + NADP+  (cytosol)
   Genes: RR41_RS06180

14. NAD kinase (dTTP), EC 2.7.1.23
   dTTP + NAD+ -> dTDP + H+ + NADP+  (cytosol)
   Genes: RR41_RS06180

15. Purine-Nucleoside Phosphorylase, EC 2.4.2.-, 2.4.2.1
   phosphate + N-Ribosylnicotinamide <-> H+ + Nicotinamide + alpha-D-Ribose 1-phosphate  (cytosol)
   Genes: RR41_RS00320

16. Nicotinamide Ribotide (NMN) Synthetase, EC 2.4.2.12
   H+ + Nicotinamide + 5-Phospho-alpha-D-ribose 1-diphosphate -> NMN + Diphosphate  (cytosol)
   Genes: RR41_RS13325

17. nicotinamide-nucleotide adenylyltransferase, EC 2.7.7.1, 2.7.7.18
   ATP + H+ + NMN -> NAD+ + Diphosphate  (cytosol)
   Genes: RR41_RS04725

18. nicotinamidase, EC 3.5.1.19
   H2O + Nicotinamide -> Nicotinate + Ammonium  (cytosol)
   Genes: RR41_RS00305

19. NAD(P) transhydrogenase (B-specific), EC 1.6.1.1
   NAD+ + NADPH <-> NADH + NADP+  (cytosol)
   Genes: RR41_RS05755 or (RR41_RS16135 or RR41_RS16140) or RR41_RS16130

Genes: RR41_RS04820, RR41_RS06180, RR41_RS14985, RR41_RS00480, RR41_RS04725, RR41_RS13325, RR41_RS00305, RR41_RS12485, RR41_RS18680, RR41_RS00320, RR41_RS13035, RR41_RS15700, RR41_RS05755, RR41_RS16135, RR41_RS16140, RR41_RS16130